EMBL GEMs Treponema brennaborense DSM 12168: Amino Acid Metabolism
Organism: Treponema brennaborense DSM 12168
9 reactions and 5 genes.
The model file names no subsystems; reactions are grouped by the subsystem or pathway that their identifiers have in BiGG, VMH, KEGG or MetaCyc, so a group may be only a fragment of its pathway.

- Acetyl-CoA + H2O + Pyruvate -> CoA + H+ + Citramalate in the cytosol. Citramalate synthase, encoded by WP_013757991.1.
- Citramalate <-> H2O + Citraconate in the cytosol. Citramalate dehydratase, encoded by WP_013758526.1 and WP_013758527.1.
- H2O + Citraconate <-> D-erythro-3-Methylmalate in the cytosol. 3-methylmalate hydratase (EC 4.2.1.35), encoded by WP_013758526.1 and WP_013758527.1.
- NAD+ + D-erythro-3-Methylmalate -> H+ + NADH + 2-methyl-3-oxosuccinate in the cytosol. 3-methylmalate dehydrogenase (EC 1.1.1), no gene assigned.
- H+ + 2-methyl-3-oxosuccinate -> 2-Oxobutanoate + CO2 in the cytosol. 2-methyl-3-oxosuccinate decarboxylation (EC 4.1.1.3), spontaneous (no gene).
- N2-Acetyl-L-ornithine + L-Glutamate <-> N-Acetyl-L-glutamate + Ornithine in the cytosol. Ornithine transacetylase (EC 2.3.1.35), encoded by WP_013758219.1.
- ATP + CoA + 4-Hydroxyphenylacetate -> AMP + Diphosphate + 4 Hydroxyphenylacetyl CoA C29H42N7O18P3S in the cytosol. Phenylacetate-CoA ligase (hydroxyphenylacetate) (EC 6.2.1.-), encoded by WP_013757831.1.
- ATP + CoA + Indole 3 acetate -> AMP + Diphosphate + S-2-(indol-3-yl)acetyl-CoA in the cytosol. Phenylacetate-CoA ligase (indoleacetate), encoded by WP_013757831.1.
- L-Homoserine + O-Phospho-L-serine -> O-Phospho-L-homoserine + L-Serine in the cytosol. Phosphoserine:homoserine phosphotransferase, no gene assigned.